Organism: Daphnia galeata. Proteins placed by automatic annotation (unreviewed entries).

Member: diacylglycerol O-acyltransferase (EC 2.3.1.20); retinol O-fatty-acyltransferase (EC 2.3.1.76). Genes: DGAL_LOCUS17369 (A0A8J2WRZ8)
  1,3-di-(9Z-octadecenoyl)-glycerol + (9Z)-octadecenoyl-CoA = 1,2,3-tri-(9Z-octadecenoyl)-glycerol + CoA [RHEA:38435]
  1,2-di-(9Z-octadecenoyl)-sn-glycerol + hexadecanoyl-CoA = 1,2-di-(9Z)-octadecenoyl-3-hexadecanoyl-sn-glycerol + CoA [RHEA:38163]
  1-O-(9Z-octadecyl)-3-(9Z-octadecenoyl)-glycerol + (9Z)-octadecenoyl-CoA = 1-O-(9Z-octadecenyl)-2,3-di-(9Z-octadecenoyl)glycerol + CoA [RHEA:55344]
  an acyl-CoA + a 1,2-diacyl-sn-glycerol = a triacyl-sn-glycerol + CoA [RHEA:10868]
  2-(9Z-octadecenoyl)-glycerol + (9Z)-octadecenoyl-CoA = 1,2-di-(9Z-octadecenoyl)-sn-glycerol + CoA [RHEA:37911]
  1-(9Z-octadecenoyl)-glycerol + (9Z)-octadecenoyl-CoA = 1,2-di-(9Z-octadecenoyl)-glycerol + CoA [RHEA:37915]
  2-(9Z-octadecenoyl)-glycerol + hexadecanoyl-CoA = 1-hexadecanoyl-2-(9Z-octadecenoyl)-sn-glycerol + CoA [RHEA:38071]
  1,2-di-(9Z-octadecenoyl)-glycerol + (9Z)-octadecenoate + H(+) = 1,2,3-tri-(9Z-octadecenoyl)-glycerol + H2O [RHEA:38379]
  hexadecan-1-ol + hexadecanoyl-CoA = hexadecyl hexadecanoate + CoA [RHEA:38167]
  1-octadecanoyl-2-(5Z,8Z,11Z,14Z-eicosatetraenoyl)-sn-glycerol + (9Z)-octadecenoyl-CoA = 1-octadecanoyl-2-(5Z,8Z,11Z,14Z)-eicosatetraenoyl-3-(9Z)-octadecenoyl-sn-glycerol + CoA [RHEA:38307]
  1-O-(9Z-octadecenyl)-glycerol + (9Z)-octadecenoyl-CoA = 1-O-(9Z-octadecyl)-3-(9Z-octadecenoyl)-glycerol + CoA [RHEA:55340]
  1,2-di-(9Z-octadecenoyl)-sn-glycerol + (9Z)-octadecenoyl-CoA = 1,2,3-tri-(9Z-octadecenoyl)-glycerol + CoA [RHEA:38219]
  all-trans-retinol + an acyl-CoA = an all-trans-retinyl ester + CoA [RHEA:11488]
  hexadecane-1,2-diol + hexadecanoyl-CoA = 2-hydroxyhexadecyl hexadecanoate + CoA [RHEA:38171]
  hexadecane-1,2-diol + 2 hexadecanoyl-CoA = 1,2-O,O-dihexadecanoyl-1,2-hexadecanediol + 2 CoA [RHEA:38211]
  13-cis-retinol + hexadecanoyl-CoA = 13-cis-retinyl hexadecanoate + CoA [RHEA:55296]
  all-trans-retinol + hexadecanoyl-CoA = all-trans-retinyl hexadecanoate + CoA [RHEA:38175]
  2,3-di-(9Z)-octadecenoyl-sn-glycerol + (9Z)-octadecenoyl-CoA = 1,2,3-tri-(9Z-octadecenoyl)-glycerol + CoA [RHEA:38439]
Member: diacylglycerol kinase (ATP) (EC 2.7.1.107); ceramide kinase (EC 2.7.1.138); acylglycerol kinase (EC 2.7.1.94). Genes: DGAL_LOCUS15413 (A0A8J2RZ77)
  1,2-di-(9Z-octadecenoyl)-sn-glycerol + ATP = 1,2-di-(9Z-octadecenoyl)-sn-glycero-3-phosphate + ADP + H(+) [RHEA:40327]
  a 1,2-diacyl-sn-glycerol + ATP = a 1,2-diacyl-sn-glycero-3-phosphate + ADP + H(+) [RHEA:10272]
  a 2-acylglycerol + ATP = a 2-acyl-sn-glycerol 3-phosphate + ADP + H(+) [RHEA:39847]
  an N-acylsphing-4-enine + ATP = an N-acylsphing-4-enine 1-phosphate + ADP + H(+) [RHEA:17929]
  1-(9Z-octadecenoyl)-sn-glycerol + ATP = 1-(9Z-octadecenoyl)-sn-glycero-3-phosphate + ADP + H(+) [RHEA:41079]
  a monoacylglycerol + ATP = a monoacyl-sn-glycero-3-phosphate + ADP + H(+) [RHEA:19293]
  a 1-acyl-sn-glycerol + ATP = a 1-acyl-sn-glycero-3-phosphate + ADP + H(+) [RHEA:33747]
  1-(5Z,8Z,11Z,14Z-eicosatetraenoyl)-sn-glycerol + ATP = 1-(5Z,8Z,11Z,14Z-eicosatetraenoyl)-sn-glycero-3-phosphate + ADP + H(+) [RHEA:43328]
  1-hexadecanoyl-sn-glycerol + ATP = 1-hexadecanoyl-sn-glycero-3-phosphate + ADP + H(+) [RHEA:43308]
  N-(hexanoyl)sphing-4-enine + ATP = N-hexanoylsphing-4-enine 1-phosphate + ADP + H(+) [RHEA:43312]
  2-(5Z,8Z,11Z,14Z-eicosatetraenoyl)-glycerol + ATP = 2-(5Z,8Z,11Z,14Z-eicosatetraenoyl)-sn-glycero-3-phosphate + ADP + H(+) [RHEA:43316]

Pathway: glycerolipid metabolism (lipid metabolism) in Daphnia galeata.
